Porphyrin metabolism - Pseudomonas pergaminensis
KEGG pathway ppeg00860
Organism: Pseudomonas pergaminensis (Prokaryotes > Bacteria > other Gammaproteobacteria > Pseudomonas)
Genes are placed on KEGG's reference pathway by orthology. The organism may not use every step.
Class: Metabolism > Metabolism of cofactors and vitamins

Porphyrins are a group of chemical compounds with the backbone ring structure consisting of four linked pyrrole units. Metal complexes of porphyrins, as well as those of corrinoids with the one-carbon shorter ring structure, play important biological roles. They include iron-containing heme, magnesium-containing chlorophyll, nickel-containing coenzyme F430 and cobalt-containing cobamide (such as vitamin B12 coenzyme) as shown in this map.

## Heme biosynthesis, plants and bacteria, glutamate => heme (module M00121, complete in this genome)
1) L-Glutamate => L-Glutamyl-tRNA(Glu). tRNA(Glu) + L-Glutamate + ATP <=> L-Glutamyl-tRNA(Glu) + Diphosphate + AMP (R05578, EC 6.1.1.17). Catalysed by glutamyl-tRNA synthetase: gltX (KUA23_20410).
2) L-Glutamyl-tRNA(Glu) => (S)-4-Amino-5-oxopentanoate. L-Glutamyl-tRNA(Glu) + NADPH + H+ <=> (S)-4-Amino-5-oxopentanoate + tRNA(Glu) + NADP+ (R04109, EC 1.2.1.70). Catalysed by glutamyl-tRNA reductase: hemA (KUA23_03900).
3) (S)-4-Amino-5-oxopentanoate => 5-Aminolevulinate. 5-Aminolevulinate <=> (S)-4-Amino-5-oxopentanoate (R02272, EC 5.4.3.8). Catalysed by glutamate-1-semialdehyde 2,1-aminomutase: hemL (KUA23_26305).
4) 5-Aminolevulinate => Porphobilinogen. 2 5-Aminolevulinate <=> Porphobilinogen + 2 H2O (R00036, EC 4.2.1.24). Catalysed by porphobilinogen synthase: hemB (KUA23_10700), hemB (KUA23_28935).
5) Porphobilinogen => Hydroxymethylbilane. 4 Porphobilinogen + H2O <=> Hydroxymethylbilane + 4 Ammonia (R00084, EC 2.5.1.61). Catalysed by hydroxymethylbilane synthase: hemC (KUA23_29035).
6) Hydroxymethylbilane => Uroporphyrinogen III. Hydroxymethylbilane <=> Uroporphyrinogen III + H2O (R03165, EC 4.2.1.75). Catalysed by uroporphyrinogen-III synthase: KUA23_30330.
7) Uroporphyrinogen III => Coproporphyrinogen III. Uroporphyrinogen III <=> Coproporphyrinogen III + 4 CO2 (R03197, EC 4.1.1.37). Catalysed by uroporphyrinogen decarboxylase: hemE (KUA23_02135).
8) Coproporphyrinogen III => Protoporphyrinogen IX. Coproporphyrinogen III + Oxygen <=> Protoporphyrinogen IX + 2 CO2 + 2 H2O (R03220, EC 1.3.3.3). Catalysed by coproporphyrinogen III oxidase: hemF (KUA23_00115). Alternatively: Coproporphyrinogen III + 2 S-Adenosyl-L-methionine <=> Protoporphyrinogen IX + 2 CO2 + 2 L-Methionine + 2 5'-Deoxyadenosine (R06895, EC 1.3.98.3). Catalysed by oxygen-independent coproporphyrinogen III oxidase: hemN (KUA23_22260).
9) Protoporphyrinogen IX => Protoporphyrin. Protoporphyrinogen IX + 3 Acceptor <=> Protoporphyrin + 3 Reduced acceptor (R12605, EC 1.3.99.-). Catalysed by protoporphyrinogen IX oxidase: hemJ (KUA23_27130).
10) Protoporphyrin => Heme. Protoporphyrin + Fe2+ <=> Heme + 2 H+ (R00310, EC 4.98.1.1). Catalysed by protoporphyrin/coproporphyrin ferrochelatase: hemH (KUA23_03995).

## Cobalamin biosynthesis, cobyrinate a,c-diamide => cobalamin (module M00122, complete in this genome)
1) Cob(II)yrinate a,c diamide => Adenosyl cobyrinate a,c diamide. 2 ATP + 2 Cob(II)yrinate a,c diamide + [Reduced NADPH---hemoprotein reductase] <=> 2 Triphosphate + 2 Adenosyl cobyrinate a,c diamide + [Oxidized NADPH---hemoprotein reductase] (R12184, EC 2.5.1.17). Catalysed by cob(I)alamin adenosyltransferase: KUA23_24195; cob(I)alamin adenosyltransferase: cobO (KUA23_21895).
2) Adenosyl cobyrinate a,c diamide => Adenosyl cobyrinate hexaamide. Adenosyl cobyrinate a,c diamide + 4 L-Glutamine + 4 ATP + 4 H2O <=> Adenosyl cobyrinate hexaamide + 4 L-Glutamate + 4 Orthophosphate + 4 ADP (R05225, EC 6.3.5.10). Catalysed by adenosylcobyric acid synthase: KUA23_21870.
3) Adenosyl cobyrinate hexaamide => Adenosyl cobinamide. ATP + Adenosyl cobyrinate hexaamide + (R)-1-Aminopropan-2-ol <=> ADP + Orthophosphate + Adenosyl cobinamide (R07302, EC 6.3.1.10). Catalysed by cobalamin biosynthesis protein CobC: cobD (KUA23_21875); adenosylcobinamide-phosphate synthase: cbiB (KUA23_21880).
4) Adenosyl cobinamide => Adenosyl cobinamide phosphate. Adenosyl cobinamide + ATP <=> Adenosyl cobinamide phosphate + ADP (R05221, EC 2.7.1.156). Catalysed by adenosylcobinamide kinase / adenosylcobinamide-phosphate guanylyltransferase: cobU (KUA23_21865). Alternatively: Adenosyl cobinamide + GTP <=> Adenosyl cobinamide phosphate + GDP (R06558, EC 2.7.1.156). Catalysed by adenosylcobinamide kinase / adenosylcobinamide-phosphate guanylyltransferase: cobU.
Alternative to steps 3-4: Adenosyl cobyrinate hexaamide => Adenosyl cobinamide phosphate. Adenosyl cobyrinate hexaamide + D-1-Aminopropan-2-ol O-phosphate + ATP <=> Adenosyl cobinamide phosphate + ADP + Orthophosphate (R06529, EC 6.3.1.10). Catalysed by cobalamin biosynthesis protein CobC: cobD; adenosylcobinamide-phosphate synthase: cbiB.
5) Adenosyl cobinamide phosphate => Adenosine-GDP-cobinamide. Adenosyl cobinamide phosphate + GTP <=> Adenosine-GDP-cobinamide + Diphosphate (R05222, EC 2.7.7.62). Catalysed by adenosylcobinamide kinase / adenosylcobinamide-phosphate guanylyltransferase: cobU.
6) New starting compound: Dimethylbenzimidazole => N1-(5-Phospho-alpha-D-ribosyl)-5,6-dimethylbenzimidazole. Nicotinate D-ribonucleotide + Dimethylbenzimidazole <=> Nicotinate + N1-(5-Phospho-alpha-D-ribosyl)-5,6-dimethylbenzimidazole + H+ (R04148, EC 2.4.2.21). Catalysed by nicotinate-nucleotide--dimethylbenzimidazole phosphoribosyltransferase: cobT (KUA23_21860).
7) N1-(5-Phospho-alpha-D-ribosyl)-5,6-dimethylbenzimidazole => alpha-Ribazole. N1-(5-Phospho-alpha-D-ribosyl)-5,6-dimethylbenzimidazole + H2O <=> alpha-Ribazole + Orthophosphate (R04594, EC 3.1.3.73). Catalysed by alpha-ribazole phosphatase: cobC (KUA23_21855).
8) Adenosine-GDP-cobinamide + alpha-Ribazole => Cobamide coenzyme. Cobamide coenzyme + GMP <=> Adenosine-GDP-cobinamide + alpha-Ribazole (R05223, EC 2.7.8.26). Catalysed by adenosylcobinamide-GDP ribazoletransferase: KUA23_21850.

## Siroheme biosynthesis, glutamyl-tRNA => siroheme (module M00846, complete in this genome)
1) L-Glutamyl-tRNA(Glu) => (S)-4-Amino-5-oxopentanoate. Reaction R04109 (hemA), as in step 2 of module M00121.
2) (S)-4-Amino-5-oxopentanoate => 5-Aminolevulinate. Reaction R02272 (hemL), as in step 3 of module M00121.
3) 5-Aminolevulinate => Porphobilinogen. Reaction R00036 (hemB), as in step 4 of module M00121.
4) Porphobilinogen => Hydroxymethylbilane. Reaction R00084 (hemC), as in step 5 of module M00121.
5) Hydroxymethylbilane => Uroporphyrinogen III. Reaction R03165 (KUA23_30330), as in step 6 of module M00121.
6) Uroporphyrinogen III => Precorrin 2. 2 S-Adenosyl-L-methionine + Uroporphyrinogen III <=> 2 S-Adenosyl-L-homocysteine + Precorrin 2 (R03194, EC 2.1.1.107). Catalysed by uroporphyrin-III C-methyltransferase / precorrin-2 dehydrogenase / sirohydrochlorin ferrochelatase: cysG (KUA23_17910); uroporphyrin-III C-methyltransferase: cobA (KUA23_22475); uroporphyrin-III C-methyltransferase: KUA23_30325.
7) Precorrin 2 => Sirohydrochlorin. Precorrin 2 + NAD+ <=> Sirohydrochlorin + NADH + H+ (R03947, EC 1.3.1.76). Catalysed by uroporphyrin-III C-methyltransferase / precorrin-2 dehydrogenase / sirohydrochlorin ferrochelatase: cysG.
8) Sirohydrochlorin => Siroheme. Siroheme + 2 H+ <=> Fe2+ + Sirohydrochlorin (R02864, EC 4.99.1.4). Catalysed by uroporphyrin-III C-methyltransferase / precorrin-2 dehydrogenase / sirohydrochlorin ferrochelatase: cysG.

## Cobalamin biosynthesis, aerobic, uroporphyrinogen III => precorrin 2 => cobyrinate a,c-diamide (module M00925, partly present)
1) Uroporphyrinogen III => Precorrin 2. Reaction R03194 (cysG, cobA, KUA23_30325), as in step 6 of module M00846.
2) Precorrin 2 => Precorrin 3A. S-Adenosyl-L-methionine + Precorrin 2 <=> S-Adenosyl-L-homocysteine + Precorrin 3A + H+ (R03948, EC 2.1.1.130). Catalysed by precorrin-2/cobalt-factor-2 C20-methyltransferase: KUA23_03175.
3) Precorrin 3A => Precorrin 3B. Precorrin 3A + Oxygen + NADH + H+ <=> Precorrin 3B + NAD+ + H2O (R05217, EC 1.14.13.83). Catalysed by precorrin-3B synthase: cobG (KUA23_03165).
4) Precorrin 3B => Precorrin 4. S-Adenosyl-L-methionine + Precorrin 3B <=> S-Adenosyl-L-homocysteine + Precorrin 4 (R05180, EC 2.1.1.131). Catalysed by cobalt-precorrin 5A hydrolase / cobalt-factor III methyltransferase / precorrin-3B C17-methyltransferase: cobJ (KUA23_03180).
5) Precorrin 4 => Precorrin 5. S-Adenosyl-L-methionine + Precorrin 4 <=> S-Adenosyl-L-homocysteine + Precorrin 5 (R05181, EC 2.1.1.133). Catalysed by precorrin-4/cobalt-precorrin-4 C11-methyltransferase: cobM (KUA23_12480).
6) Precorrin 5 => Precorrin 6X. Precorrin 6X + Acetate + S-Adenosyl-L-homocysteine <=> Precorrin 5 + S-Adenosyl-L-methionine + H2O (R05219, EC 2.1.1.152). Catalysed by precorrin-6A synthase: cobF (KUA23_11260).
7) Precorrin 6X => Precorrin 6Y. Precorrin 6Y + NADP+ <=> Precorrin 6X + NADPH + H+ (R05150, EC 1.3.1.54). Catalysed by precorrin-6A/cobalt-precorrin-6A reductase: KUA23_03155.
8) Precorrin 6Y => Precorrin 8X. 2 S-Adenosyl-L-methionine + Precorrin 6Y <=> 2 S-Adenosyl-L-homocysteine + Precorrin 8X + CO2 (R05149, EC 2.1.1.132). Catalysed by precorrin-6B C5,15-methyltransferase / cobalt-precorrin-6B C5,C15-methyltransferase: cbiE (KUA23_03160).
9) Precorrin 8X <=> Hydrogenobyrinate (R05177, EC 5.4.99.61). Catalysed by precorrin-8X/cobalt-precorrin-8 methylmutase: KUA23_03170.
10) Hydrogenobyrinate => Hydrogenobyrinate a,c diamide. Hydrogenobyrinate + 2 L-Glutamine + 2 ATP + 2 H2O <=> Hydrogenobyrinate a,c diamide + 2 Orthophosphate + 2 L-Glutamate + 2 ADP (R05224, EC 6.3.5.9). Catalysed by cobyrinic acid a,c-diamide synthase: KUA23_21890.
11) Hydrogenobyrinate a,c diamide => Cob(II)yrinate a,c diamide. Hydrogenobyrinate a,c diamide + Cobalt ion + ATP + H2O <=> Cob(II)yrinate a,c diamide + Orthophosphate + ADP + H+ (R05227, EC 6.6.1.2). Catalysed by cobaltochelatase CobN: cobN (KUA23_12505).

## Cobalamin biosynthesis, anaerobic, uroporphyrinogen III => sirohydrochlorin => cobyrinate a,c-diamide (module M00924, partly present)
1) Uroporphyrinogen III => Precorrin 2. Reaction R03194 (cysG, cobA, KUA23_30325), as in step 6 of module M00846.
2) Precorrin 2 => Sirohydrochlorin. Reaction R03947 (cysG), as in step 7 of module M00846.
3) Sirohydrochlorin => Cobalt-sirohydrochlorin. Reaction R05807. No gene is listed for this step.
4) Cobalt-sirohydrochlorin => Cobalt-factor III. Cobalt-sirohydrochlorin + S-Adenosyl-L-methionine <=> Cobalt-factor III + S-Adenosyl-L-homocysteine (R05808, EC 2.1.1.151). Catalysed by precorrin-2/cobalt-factor-2 C20-methyltransferase: KUA23_03175.
5) Cobalt-factor III => Cobalt-precorrin 4. S-Adenosyl-L-methionine + Cobalt-factor III + Reduced acceptor <=> S-Adenosyl-L-homocysteine + Cobalt-precorrin 4 + Acceptor (R11580, EC 2.1.1.272). Catalysed by cobalt-precorrin 5A hydrolase / cobalt-factor III methyltransferase / precorrin-3B C17-methyltransferase: cobJ.
6) Cobalt-precorrin 4 => Cobalt-precorrin 5A. Cobalt-precorrin 4 + S-Adenosyl-L-methionine <=> Cobalt-precorrin 5A + S-Adenosyl-L-homocysteine (R05810, EC 2.1.1.271). Catalysed by precorrin-4/cobalt-precorrin-4 C11-methyltransferase: cobM.
7) Cobalt-precorrin 5A => Cobalt-precorrin 5B. Cobalt-precorrin 5A + H2O <=> Cobalt-precorrin 5B + Acetaldehyde (R07772, EC 3.7.1.12). Catalysed by cobalt-precorrin 5A hydrolase: KUA23_12485; cobalt-precorrin 5A hydrolase / cobalt-factor III methyltransferase / precorrin-3B C17-methyltransferase: cobJ.
8) Cobalt-precorrin 5B => Cobalt-precorrin 6. Reaction R07773. No gene is listed for this step.
9) Cobalt-precorrin 6 => Cobalt-dihydro-precorrin 6. Cobalt-precorrin 6 + NADH + H+ <=> Cobalt-dihydro-precorrin 6 + NAD+ (R05812, EC 1.3.1.106). Catalysed by precorrin-6A/cobalt-precorrin-6A reductase: KUA23_03155.
10) Cobalt-dihydro-precorrin 6 => Cobalt-precorrin 7. Cobalt-dihydro-precorrin 6 + S-Adenosyl-L-methionine <=> Cobalt-precorrin 7 + S-Adenosyl-L-homocysteine + CO2 (R07774, EC 2.1.1.196). Catalysed by precorrin-6B C5,15-methyltransferase / cobalt-precorrin-6B C5,C15-methyltransferase: cbiE.
11) Cobalt-precorrin 7 => Cobalt-precorrin 8. Cobalt-precorrin 7 + S-Adenosyl-L-methionine <=> Cobalt-precorrin 8 + S-Adenosyl-L-homocysteine (R07775, EC 2.1.1.289). Catalysed by precorrin-6B C5,15-methyltransferase / cobalt-precorrin-6B C5,C15-methyltransferase: cbiE.
12) Cobalt-precorrin 8 <=> Cobyrinate (R05814, EC 5.4.99.60). Catalysed by precorrin-8X/cobalt-precorrin-8 methylmutase: KUA23_03170.
13) Cobyrinate => Cob(II)yrinate a,c diamide. Cobyrinate + 2 L-Glutamine + 2 ATP + 2 H2O <=> Cob(II)yrinate a,c diamide + 2 L-Glutamate + 2 ADP + 2 Orthophosphate (R05815, EC 6.3.5.11). Catalysed by cobyrinic acid a,c-diamide synthase: KUA23_21890.

## Further reactions
Coproporphyrin III => Fe-coproporphyrin III. Fe-coproporphyrin III + 2 H+ <=> Coproporphyrin III + Fe2+ (R11329, EC 4.99.1.9). Catalysed by protoporphyrin/coproporphyrin ferrochelatase: hemH.
Cob(I)yrinate a,c diamide => Adenosyl cobyrinate a,c diamide. Cob(I)yrinate a,c diamide + ATP <=> Adenosyl cobyrinate a,c diamide + Triphosphate (R05220, EC 2.5.1.17). Catalysed by cob(I)alamin adenosyltransferase: KUA23_24195; cob(I)alamin adenosyltransferase: cobO.
Uroporphyrinogen I => Coproporphyrinogen I. Uroporphyrinogen I <=> Coproporphyrinogen I + 4 CO2 (R04972, EC 4.1.1.37). Catalysed by uroporphyrinogen decarboxylase: hemE.
Protoporphyrin => Magnesium protoporphyrin. ATP + Protoporphyrin + Magnesium cation + H2O <=> ADP + Orthophosphate + Magnesium protoporphyrin + 2 H+ (R03877, EC 6.6.1.1). Catalysed by magnesium chelatase subunit I: KUA23_12510.
Fe2+ => Fe3+. Oxygen + 4 Fe2+ + 4 H+ <=> 4 Fe3+ + 2 H2O (R00078, EC 1.16.3.1). Catalysed by bacterioferritin: KUA23_02895, bfr (KUA23_05920), bfr (KUA23_26835).
Heme => Heme O. Heme + H2O + trans,trans-Farnesyl diphosphate <=> Heme O + Diphosphate (R07411, EC 2.5.1.141). Catalysed by heme o synthase: cyoE (KUA23_00330), cyoE (KUA23_25040).
Heme O => Heme A. Heme O + H2O + 2 Acceptor <=> Heme A + 2 Reduced acceptor (R07412, EC 1.17.99.9). Catalysed by heme a synthase: KUA23_00325.
Heme => Biliverdin-IX-delta + Fe2+. Heme + 3 Reduced acceptor + 3 Oxygen <=> Biliverdin-IX-delta + CO + Fe2+ + 3 Acceptor + 3 H2O (R11816, EC 1.14.99.58). Catalysed by heme oxygenase (biliverdin-IX-beta and delta-forming): KUA23_24385; heme oxygenase (biliverdin-IX-beta and delta-forming): KUA23_24470.
Heme => Biliverdin-IX-beta + Fe2+. Heme + 3 Reduced acceptor + 3 Oxygen <=> Biliverdin-IX-beta + CO + Fe2+ + 3 Acceptor + 3 H2O (R11817, EC 1.14.99.58). Catalysed by heme oxygenase (biliverdin-IX-beta and delta-forming): KUA23_24385; heme oxygenase (biliverdin-IX-beta and delta-forming): KUA23_24470.
Cob(I)alamin => Cobamide coenzyme. ATP + Cob(I)alamin <=> Triphosphate + Cobamide coenzyme (R01492, EC 2.5.1.17). Catalysed by cob(I)alamin adenosyltransferase: KUA23_24195; cob(I)alamin adenosyltransferase: cobO.
Cobinamide => Adenosyl cobinamide. ATP + Cobinamide <=> Triphosphate + Adenosyl cobinamide (R07268, EC 2.5.1.17). Catalysed by cob(I)alamin adenosyltransferase: KUA23_24195; cob(I)alamin adenosyltransferase: cobO.

## Compounds on the reference map, across all species
L-Glutamate; Heme; Glycine; L-Threonine; Cobamide coenzyme; 5-Aminolevulinate; Bilirubin; Biliverdin; Cytochrome c; Cob(II)alamin; Siroheme; Cob(I)alamin; Porphobilinogen; Aquacob(III)alamin; Hydroxymethylbilane; Uroporphyrinogen III; Protoporphyrinogen IX; Hemoglobin; Chlorophyllide; Protoporphyrin; Precorrin 2; Uroporphyrin III; 4,5-Dioxopentanoate; Cyanocobalamin; Protochlorophyllide; L-Glutamyl-tRNA(Glu); Transferrin[Fe(II)]2; Dimethylbenzimidazole; Transferrin[Fe(III)]2; (R)-1-Aminopropan-2-ol; Coproporphyrinogen III; Aminoimidazole ribotide; Magnesium protoporphyrin; (S)-4-Amino-5-oxopentanoate; D-1-Aminopropan-2-ol O-phosphate; Magnesium protoporphyrin monomethyl ester; N1-(5-Phospho-alpha-D-ribosyl)-5,6-dimethylbenzimidazole; Chlorophyll a; Chlorophyll b; Uroporphyrinogen I; Uroporphyrin I; Coproporphyrinogen I; Coproporphyrin I; Coproporphyrin III; Precorrin 3A; Cobyrinate; Cobinamide; alpha-Ribazole; Coenzyme F430; Sirohydrochlorin; Apoferritin; Apotransferrin; Oxyhemoglobin; Myoglobin; Cytochrome a; Catalase; Peroxidase; (3Z)-Phycocyanobilin; Bilirubin beta-diglucuronide; L-Urobilinogen; I-Urobilinogen; D-Urobilinogen; L-Urobilin; Urobilin; D-Urobilin; Pheophytin a; Bacteriopheophytin; (3Z)-Phycoerythrobilin; (3Z)-Phytochromobilin; Precorrin 6Y; Precorrin 6X; Hydrogenobyrinate; Precorrin 3B; Precorrin 4; Precorrin 8X; Precorrin 5; Hydrogenobyrinate a,c diamide; Cob(II)yrinate a,c diamide; Cob(I)yrinate a,c diamide; Adenosyl cobyrinate a,c diamide; Adenosyl cobyrinate hexaamide; Adenosyl cobinamide; Adenosyl cobinamide phosphate; Adenosine-GDP-cobinamide; Bacteriochlorophyll a; Bacteriochlorophyll b; Cobalt-sirohydrochlorin; Cobalt-precorrin 4; Cobalt-precorrin 6; Cobalt-dihydro-precorrin 6; Cobalt-precorrin 8; 15,16-Dihydrobiliverdin; 13(1)-Hydroxy-magnesium-protoporphyrin IX 13-monomethyl ester; 13(1)-Oxo-magnesium-protoporphyrin IX 13-monomethyl ester; Divinylprotochlorophyllide; Divinyl chlorophyllide a; Divinylchlorophyll a; Zn-Bacteriochlorophyll a; L-Threonine O-3-phosphate; Fe2+; Fe3+; Heme A; Heme O; Cobalt-precorrin 5A; Cobalt-precorrin 5B; Cobalt-precorrin 7; 7(1)-Hydroxychlorophyllide a; Chlorophyllide b; Cobalt-factor III; Pheophorbide a; Red chlorophyll catabolite; Pyropheophorbide a; Primary fluorescent chlorophyll catabolite; 7(1)-Hydroxychlorophyll a; 3-Vinylbacteriochlorophyllide a; 3-Hydroxyethylbacteriochlorophyllide a; 3-Hydroxyethylchlorophyllide a; Bacteriochlorophyllide a; Bacteriochlorophyllide b; 8-Ethyl-12-methyl-3-vinylbacteriochlorophyllide d; Bacteriochlorophyllide d; Bacteriochlorophyllide c; Bacteriochlorophyll d; Bacteriochlorophyll c; Ferritin; 5-Oxo-delta-bilirubin; Geranylgeranyl bacteriochlorophyllide a; Fe-coproporphyrin III; 8,12-Diethyl-3-vinylbacteriochlorophyllide d; 12-Ethyl-8-propyl-3-vinylbacteriochlorophyllide d; 12-Ethyl-8-isobutyl-3-vinylbacteriochlorophyllide d; 8-Ethyl-12-methylbacteriochlorophyllide d; 8,12-Diethylbacteriochlorophyllide d; 12-Ethyl-8-propylbacteriochlorophyllide d; 12-Ethyl-8-isobutylbacteriochlorophyllide d; Geranylgeranyl bacteriochlorophyllide b; Nickel-sirohydrochlorin; Nickel-sirohydrochlorin a,c-diamide; 15,17(3)-Seco-F430-17(3)-acid; Bacteriochlorophyllide e; Biliverdin-IX-delta; Biliverdin-IX-beta; 5-Hydroxybenzimidazole; 12,18-Didecarboxysiroheme; Dihydro-heme d1; Heme d1; 5-Methoxybenzimidazole; 5-Methoxy-6-methylbenzimidazole

## Modules complete in this genome
Heme biosynthesis, plants and bacteria, glutamate => heme (M00121)
Cobalamin biosynthesis, cobyrinate a,c-diamide => cobalamin (M00122)
Siroheme biosynthesis, glutamyl-tRNA => siroheme (M00846)

## Related pathways
Purine metabolism; Alanine, aspartate and glutamate metabolism; Glycine, serine and threonine metabolism; Riboflavin metabolism
